Guanine degradation in Paramesorhizobium salinisoli

Class: Purine metabolism. Proteins placed by automatic annotation (unreviewed entries).

Sub-pathway: xanthine from guanine
Step 1 of 1: guanine deaminase (EC 3.5.4.3). Genes: guaD (DUT91_06455, A0A368K6Q9)
  guanine + H2O + H(+) = xanthine + NH4(+) [RHEA:14665]
